Organism: Choiromyces venosus 120613-1. Proteins placed by automatic annotation (unreviewed entries).

Member: ribonucleoside-diphosphate reductase (EC 1.17.4.1). Genes: L873DRAFT_1810083 (A0A3N4JJV5)
  a 2'-deoxyribonucleoside 5'-diphosphate + [thioredoxin]-disulfide + H2O = a ribonucleoside 5'-diphosphate + [thioredoxin]-dithiol [RHEA:23252]

Pathway: DNA replication (genetic information processing) in Choiromyces venosus 120613-1.
